Butanoate metabolism in Lelliottia amnigena
Subsystem of Lelliottia_amnigena_S22_bc22_testmultiplegenomes (TheMEMOLab/SalmonMicrobialGenomeAtlas_SMGA), a genome-scale metabolic model of Lelliottia amnigena. It holds 5 reactions and 11 genes.

reaction | equation | compartment | EC | gene rule | PMID
3HBCOAE: (S)-3-Hydroxybutanoyl-coa[c] 3-epimerase | (S)-3-hydroxybutanoyl-CoA(4-) ⇌ (R)-3-hydroxybutanoyl-CoA(4-) | cytosol | - | Lelliottia_amnigena_S22_bc22__testmultiplegenomes.RAST.CDS.3831 or Lelliottia_amnigena_S22_bc22__testmultiplegenomes.RAST.CDS.2596 | -
ACLDC: acetolactate decarboxylase | (S)-2-Acetolactate + proton → (R)-Acetoin + Carbon dioxide | cytosol | 4.1.1.5 | Lelliottia_amnigena_S22_bc22__testmultiplegenomes.RAST.CDS.4881 | -
BTDD_RR: R R butanediol dehydrogenase | R R 2 3 Butanediol + Nicotinamide adenine dinucleotide ⇌ (R)-Acetoin + proton + Nicotinamide adenine dinucleotide - reduced | cytosol | 1.1.1.4 | Lelliottia_amnigena_S22_bc22__testmultiplegenomes.RAST.CDS.4885 or Lelliottia_amnigena_S22_bc22__testmultiplegenomes.RAST.CDS.4884 | -
SSALxr: succinate-semialdehyde dehydrogenase (NAD), reversible | Water + Nicotinamide adenine dinucleotide + Succinic semialdehyde ⇌ 2 proton + Nicotinamide adenine dinucleotide - reduced + Succinate | cytosol | - | Lelliottia_amnigena_S22_bc22__testmultiplegenomes.RAST.CDS.1758 or Lelliottia_amnigena_S22_bc22__testmultiplegenomes.RAST.CDS.1759 or Lelliottia_amnigena_S22_bc22__testmultiplegenomes.RAST.CDS.1760 or Lelliottia_amnigena_S22_bc22__testmultiplegenomes.RAST.CDS.40 | -
SSALyr: succinate-semialdehyde dehydrogenase (NADP), reversible | Water + Nicotinamide adenine dinucleotide phosphate + Succinic semialdehyde ⇌ 2 proton + Nicotinamide adenine dinucleotide phosphate - reduced + Succinate | cytosol | - | Lelliottia_amnigena_S22_bc22__testmultiplegenomes.RAST.CDS.2907 or Lelliottia_amnigena_S22_bc22__testmultiplegenomes.RAST.CDS.2906 | -